Organism: Coprobacter fastidiosus JCM 33896, genome GCF_030296935.1 (Bacteroidota); 4 of 4 orthologous groups of one pathway present.

- SerA, Phosphoglycerate dehydrogenase (COG0111; EC 1.1.1.95): QUE35_RS04080 (WP_022600913.1, 306 aa), QUE35_RS08610 (WP_022599947.1, 375 aa)
  (2R)-3-phosphoglycerate + NAD(+) = 3-phosphooxypyruvate + NADH + H(+)
- SerC, Phosphoserine aminotransferase (COG1932; EC 2.6.1.52): QUE35_RS04075 (WP_009319261.1, 355 aa)
  (1) O-phospho-L-serine + 2-oxoglutarate = 3-phosphooxypyruvate + L-glutamate. (2) 4-(phosphooxy)-L-threonine + 2-oxoglutarate = (R)-3-hydroxy-2-oxo-4-phosphooxybutanoate + L-glutamate
- SerB, Phosphoserine phosphatase (COG0560; EC 3.1.3.3): QUE35_RS04425 (WP_022390750.1, 409 aa)
  (1) O-phospho-L-serine + H2O = L-serine + phosphate. (2) O-phospho-D-serine + H2O = D-serine + phosphate
- GlyA, Glycine/serine hydroxymethyltransferase (COG0112; EC 2.1.2.1): QUE35_RS05280 (WP_009319526.1, 426 aa)
  (6R)-5,10-methylene-5,6,7,8-tetrahydrofolate + glycine + H2O = (6S)-5,6,7,8-tetrahydrofolate + L-serine

Pathway or system: Serine biosynthesis.
